Riboflavin metabolism in Phaeobacter porticola P97
Subsystem of EMBL GEMs Phaeobacter porticola P97, a genome-scale metabolic model of Phaeobacter porticola P97. It holds 3 reactions and 4 genes.
The model file names no subsystems; reactions are grouped by the subsystem or pathway that their identifiers have in BiGG, VMH, KEGG or MetaCyc, so a group may be only a fragment of its pathway.

reaction | equation | compartment | EC | gene rule | PMID
ACP1_FMN: ACP1 FMN | FMN + H2O -> Phosphate + Riboflavin | cytosol | 3.1.3.2 | WP_072504171.1 | -
GTPCII: GTP cyclohydrolase II | GTP + 3 H2O -> Formate + 2 H+ + Diphosphate + 2 5 Diamino 6 hydroxy 4 5 phosphoribosylamino pyrimidine | cytosol | - | WP_072504018.1 or WP_072505909.1 | -
DHPPDA: Diaminohydroxyphosphoribosylaminopyrimidine deaminase | H+ + H2O + 2 5 Diamino 6 hydroxy 4 5 phosphoribosylamino pyrimidine -> 5-Amino-6-(5'-phosphoribosylamino)uracil + Ammonium | cytosol | - | WP_072504013.1 | -